LPS lipid A biosynthesis in Labrys okinawensis

Class: Bacterial outer membrane biogenesis. Proteins placed by automatic annotation (unreviewed entries).

Member: UDP-N-acetylglucosamine diphosphorylase (EC 2.7.7.23); glucosamine-1-phosphate N-acetyltransferase (EC 2.3.1.157). Genes: glmU (C5L14_13560, A0A2S9QE46)
  N-acetyl-alpha-D-glucosamine 1-phosphate + UTP + H(+) = UDP-N-acetyl-alpha-D-glucosamine + diphosphate [RHEA:13509]
  alpha-D-glucosamine 1-phosphate + acetyl-CoA = N-acetyl-alpha-D-glucosamine 1-phosphate + CoA + H(+) [RHEA:13725]
Member: UDP-3-O-(3-hydroxymyristoyl)glucosamine N-acyltransferase (EC 2.3.1.191). Genes: lpxD (C5L14_24425, A0A2S9Q6W2)
  a UDP-3-O-[(3R)-3-hydroxyacyl]-alpha-D-glucosamine + a (3R)-hydroxyacyl-[ACP] = a UDP-2-N,3-O-bis[(3R)-3-hydroxyacyl]-alpha-D-glucosamine + holo-[ACP] + H(+) [RHEA:53836]
